Enzyme classification > EC_1 oxidoreductases > EC_1.13 oxidoreductase acting on single donor with incorporation of molecular oxygen (oxygenase)
Solanum lycopersicum, MapMan bin assignment (PLAZA 5.0)

Identifier: 50.1.12
Parent bin: Enzyme classification > EC_1 oxidoreductases

Genes assigned to this bin (13):
- LOC101244618 (probable linoleate 9S-lipoxygenase 5)
- LOC101256707 (probable linoleate 9S-lipoxygenase 5)
- LOC101257007 (probable linoleate 9S-lipoxygenase 5)
- LOC101263535 (probable linoleate 9S-lipoxygenase 5)
- LOC101266174 (probable linoleate 9S-lipoxygenase 5)
- LOX1.1 (lipoxygenase)
- LOXB (lipoxygenase)
- loxc homologue
- Solyc01g099150.5.1
- Solyc01g099170.4
- Solyc09g055890.4
- Solyc09g055900.4
- TomloxE (lipoxygenase)
